AGORA2 Ardenticatena maritima 110S: Lipopolysaccharide biosynthesis
Organism: Ardenticatena maritima 110S
30 reactions and 6 genes.

- phosphate + Sucrose <=> D-Fructose + D-Glucose 1-phosphate in the cytosol. Glucosyltransferase IV, reversible (EC 2.4.1.-), encoded by ARMA_RS14490.
- D-Arabinose + Pyruvate => 3-Deoxy-D-manno-2-octulosonate in the cytosol. 3-Deoxy-D-manno-octulosonate synthase (EC 4.1.2.23), no gene assigned.
- CTP + 3-Deoxy-D-manno-2-octulosonate => CMP-3-deoxy-D-manno-octulosonate + Diphosphate in the cytosol. 3-deoxy-manno-octulosonate cytidylyltransferase (EC 2.7.7.38), no gene assigned.
- CMP-3-deoxy-D-manno-octulosonate + KDO-lipid IV(A) <=> CMP + H+ + KDO(2)-lipid IV(A) in the cytosol. 3-deoxy-D-manno-octulosonic acid transferase (EC 2.4.99.13), no gene assigned.
- Dodecanoyl-ACP (n-C12:0ACP) + KDO(2)-lipid IV(A) => acyl carrier protein + KDO(2)-lipid IV(A) with laurate in the cytosol. Endotoxin Synthesis (lauroyl transferase) (EC 2.3.1.-), no gene assigned.
- KDO(2)-lipid IV(A) with laurate + Myristoyl-ACP (n-C14:0ACP) => acyl carrier protein + KDO(2)-lipid (A) in the cytosol. Endotoxin Synthesis (myristoyl transferase) (EC 2.3.1.-), no gene assigned.
- ADP-L-glycero-D-manno-heptose + KDO(2)-lipid (A) => ADP + H+ + heptosyl-kdo2-lipidA in the cytosol. heptosyltransferase I (LPS core synthesis) (EC 2.4.1.-), no gene assigned.
- ADP-L-glycero-D-manno-heptose + heptosyl-kdo2-lipidA => ADP + H+ + heptosyl-heptosyl-kdo2-lipidA in the cytosol. heptosyltransferase II (LPS core synthesis) (EC 2.4.1.-), encoded by ARMA_RS01780 or ARMA_RS03055 or ARMA_RS12320.
- ATP + heptosyl-heptosyl-kdo2-lipidA => ADP + H+ + phospho-heptosyl-heptosyl-kdo2-lipidA in the cytosol. LPS heptose kinase I (LPS core synthesis) (EC 2.7.1.166), no gene assigned.
- ADP-L-glycero-D-manno-heptose + phospho-heptosyl-heptosyl-kdo2-lipidA => ADP + H+ + heptosyl-phospho-heptosyl-heptosyl-kdo2-lipidA in the cytosol. heptosyltransferase III (LPS core synthesis) (EC 2.4.1.-), no gene assigned.
- ATP + heptosyl-phospho-heptosyl-heptosyl-kdo2-lipidA => ADP + H+ + phospho-heptosyl-phospho-heptosyl-heptosyl-kdo2-lipidA in the cytosol. LPS heptose kinase II (LPS core synthesis) (EC 2.7.1.167), no gene assigned.
- CMP-3-deoxy-D-manno-octulosonate + phospho-heptosyl-phospho-heptosyl-heptosyl-kdo2-lipidA => CMP + H+ + kdo-phospho-heptosyl-phospho-heptosyl-heptosyl-kdo2-lipidA in the cytosol. 3-deoxy-D-manno-octulosonic acid transferase III (LPS core biosynthesis) (EC 2.4.99.12), no gene assigned.
- dTDP-L-rhamnose + kdo-phospho-heptosyl-phospho-heptosyl-heptosyl-kdo2-lipidA => dTDP + H+ + inner core oligosaccharide lipid A (E coli) in the cytosol. rhamnosyltransferase I (LPS core biosynthesis) (EC 2.4.1.-), no gene assigned.
- inner core oligosaccharide lipid A (E coli) + UDPglucose => glucosyl-inner core oligosaccharide lipid A + H+ + UDP in the cytosol. glucosyltransferase I (LPS core synthesis) (EC 2.4.1.-), no gene assigned.
- glucosyl-inner core oligosaccharide lipid A + UDPglucose => galactosyl-glucosyl-inner core oligosaccharide lipid A + H+ + UDP in the cytosol. galactosyltransferase I (LPS core synthesis) (EC 2.4.1.-), no gene assigned.
- galactosyl-glucosyl-inner core oligosaccharide lipid A + UDPglucose => glucosyl-galactosyl-glucosyl-inner core oligosaccharide lipid A + H+ + UDP in the cytosol. glucosyltransferase II (LPS core synthesis) (EC 2.4.1.-), no gene assigned.
- glucosyl-galactosyl-glucosyl-inner core oligosaccharide lipid A + UDPglucose => glucosyl-glucosyl-galactosyl-glucosyl-inner core oligosaccharide lipid A + H+ + UDP in the cytosol. glucosyltransferase III (LPS core synthesis) (EC 2.4.1.-), no gene assigned.
- ADP-L-glycero-D-manno-heptose + glucosyl-glucosyl-galactosyl-glucosyl-inner core oligosaccharide lipid A => ADP + core oligosaccharide lipid A + H+ in the cytosol. heptosyltransferase IV (LPS core synthesis) (EC 2.4.1.56), no gene assigned.
- CMP-3-deoxy-D-manno-octulosonate + 2,3,23-Tetrakis(beta-hydroxymyristoyl)-D-glucosaminyl-1,6-beta-D-glucosamine 1,4-bisphosphate => CMP + H+ + KDO-lipid IV(A) in the cytosol. 3-deoxy-D-manno-octulosonic acid transferase (EC 2.4.99.12), no gene assigned.
- Sedoheptulose 7-phosphate <=> D-Glycero-D-manno-heptose 7-phosphate in the cytosol. sedoheptulose 7-phosphate isomerase (reversible) (EC 5.3.1.-), no gene assigned.
- ATP + D-Glycero-D-manno-heptose 7-phosphate => ADP + D-Glycero-D-manno-heptose 1,7-bisphosphate + H+ in the cytosol. D-glycero-D-manno-heptose 7-phosphate kinase (EC 2.7.1.167, 2.7.7.70), no gene assigned.
- D-Glycero-D-manno-heptose 1,7-bisphosphate + H2O => D-Glycero-D-manno-heptose 1-phosphate + phosphate in the cytosol. D-glycero-D-manno-heptose 1,7-bisphosphate phosphatase (EC 3.1.3.82, 3.1.3.83), no gene assigned.
- ATP + D-Glycero-D-manno-heptose 1-phosphate + H+ => ADP-D-glycero-D-manno-heptose + Diphosphate in the cytosol. D-glycero-D-manno-hepose 1-phosphate adenyltransferase (EC 2.7.1.167, 2.7.7.70), no gene assigned.
- ADP-D-glycero-D-manno-heptose => ADP-L-glycero-D-manno-heptose in the cytosol. ADP-D-glycero-D-manno-heptose epimerase (EC 5.1.3.20), no gene assigned.
- dTDP-4-dehydro-6-deoxy-L-mannose(2-) + H+ + NADPH <=> dTDP-L-rhamnose + NADP+ in the cytosol. dTDP-4-dehydrorhamnose reductase, reversible (EC 1.1.1.133), encoded by ARMA_RS10915 or ARMA_RS14815.
- H2O + UDP-3-O-(3-hydroxytetradecanoyl)-N-acetylglucosamine => Acetate + UDP-3-O-(3-hydroxytetradecanoyl)-D-glucosamine in the cytosol. UDP-3-O-acetylglucosamine deacetylase (EC 3.5.1.108), no gene assigned.
- (R)-3-Hydroxytetradecanoyl-[acyl-carrier protein] + UDP-3-O-(3-hydroxytetradecanoyl)-D-glucosamine => acyl carrier protein + H+ + UDP-2,3-bis(3-hydroxytetradecanoyl)glucosamine in the cytosol. UDP-3-O-(3-hydroxymyristoyl)glucosamine acyltransferase (EC 2.3.1.191), no gene assigned.
- 2,3-Bis(3-hydroxytetradecanoyl)-beta-D-glucosaminyl 1-phosphate + UDP-2,3-bis(3-hydroxytetradecanoyl)glucosamine => H+ + Lipid A Disaccharide + UDP in the cytosol. Lipid A disaccaride synthase (EC 2.4.1.182), no gene assigned.
- ATP + Lipid A Disaccharide => ADP + H+ + 2,3,23-Tetrakis(beta-hydroxymyristoyl)-D-glucosaminyl-1,6-beta-D-glucosamine 1,4-bisphosphate in the cytosol. Tetraacyldisaccharide 4kinase (EC 2.7.1.130), no gene assigned.
- H2O + UDP-2,3-bis(3-hydroxytetradecanoyl)glucosamine => 2 H+ + 2,3-Bis(3-hydroxytetradecanoyl)-beta-D-glucosaminyl 1-phosphate + UMP in the cytosol. UDP-sugar hydrolase (EC 3.6.1.45), no gene assigned.